Organism: Mimulus guttatus
Source: PlantRegMap
Method: promoter motif matches that lie in conserved elements or pass the FunTFBS conservation filter

Targets with a functional binding site (FunTFBS) (9):
Migut.E00932, Migut.D00456, Migut.B01800, Migut.N01410, Migut.G00233, Migut.E00563, Migut.K01259, Migut.A00402, Migut.J00492

Targets with a motif in a conserved element (48):
Migut.A00195, Migut.A00729, Migut.A01009, Migut.B00083, Migut.B01683, Migut.B01797, Migut.C00704, Migut.D00594, Migut.D00679, Migut.D00912, Migut.D01101, Migut.D01138, Migut.D01254, Migut.D01384, Migut.D01395, Migut.D02187, Migut.E00133, Migut.E00889, Migut.E01151, Migut.E01643, Migut.E01698, Migut.F00277, Migut.F00539, Migut.G00304, Migut.G00614,
Migut.H00983, Migut.H01042, Migut.H01858, Migut.H02003, Migut.H02100, Migut.I01039, Migut.J00618, Migut.J01673, Migut.K00426, Migut.K00468, Migut.K00710, Migut.L00443, Migut.L01653, Migut.L01894, Migut.M00116, Migut.M01299, Migut.N00762, Migut.N01006, Migut.N02231, Migut.N02380, Migut.N02568, Migut.O00295, Migut.O00428

Regulon: Migut.C00816 targets
